Proteasomal Pup-dependent pathway in Bifidobacterium choerinum

Class: Protein degradation. Proteins placed by automatic annotation (unreviewed entries).

Other members. Genes: BCHO_0440 (A0A087AHZ4)
